Organism: Natrinema longum. Proteins placed by automatic annotation (unreviewed entries).

Sub-pathway: (S)-dihydroorotate from bicarbonate
Step 1 of 3: carbamoyl-phosphate synthase (glutamine-hydrolyzing) (EC 6.3.5.5); glutaminase (EC 3.5.1.2). Genes: carA (J0X27_06585, A0A8A2UCN3)
  hydrogencarbonate + L-glutamine + 2 ATP + H2O = carbamoyl phosphate + L-glutamate + 2 ADP + phosphate + 2 H(+) [RHEA:18633]
  L-glutamine + H2O = L-glutamate + NH4(+) [RHEA:15889]
Step 1 of 3: carbamoyl-phosphate synthase (glutamine-hydrolyzing) (EC 6.3.5.5); carbamoyl-phosphate synthase (ammonia) (EC 6.3.4.16). Genes: carB (J0X27_07095, A0A8A2UDB7)
  hydrogencarbonate + L-glutamine + 2 ATP + H2O = carbamoyl phosphate + L-glutamate + 2 ADP + phosphate + 2 H(+) [RHEA:18633]
  hydrogencarbonate + NH4(+) + 2 ATP = carbamoyl phosphate + 2 ADP + phosphate + 2 H(+) [RHEA:18029]
Step 2 of 3: aspartate carbamoyltransferase (EC 2.1.3.2). Genes: pyrB (J0X27_15675, A0A8A2U7S5)
  carbamoyl phosphate + L-aspartate = N-carbamoyl-L-aspartate + phosphate + H(+) [RHEA:20013]
Step 3 of 3: dihydroorotase (EC 3.5.2.3). Genes: allB (J0X27_05840, A0A8A2UC79)
  (S)-dihydroorotate + H2O = N-carbamoyl-L-aspartate + H(+) [RHEA:24296]

Sub-pathway: orotate from (S)-dihydroorotate (quinone route)
Step 1 of 1: dihydroorotate dehydrogenase (quinone) (EC 1.3.5.2). Genes: pyrD (J0X27_05870, A0A8A2UDQ6)
  (S)-dihydroorotate + a quinone = orotate + a quinol [RHEA:30187]

Sub-pathway: UMP from orotate
Step 1 of 2: orotate phosphoribosyltransferase (EC 2.4.2.10). Genes: pyrE (J0X27_13485, A0A8A2U889)
  orotidine 5'-phosphate + diphosphate = orotate + 5-phospho-alpha-D-ribose 1-diphosphate [RHEA:10380]
Step 2 of 2: orotidine-5'-phosphate decarboxylase (EC 4.1.1.23). Genes: pyrF (J0X27_04800, A0A8A2UBY5)
  orotidine 5'-phosphate + H(+) = UMP + CO2 [RHEA:11596]

Pathway: UMP biosynthesis via de novo pathway (pyrimidine metabolism) in Natrinema longum.
